One carbon pool by folate - Diaphorina citri (Asian citrus psyllid)
KEGG pathway dci00670
Organism: Diaphorina citri (Asian citrus psyllid) (Eukaryotes > Animals > Insects > other Insecta)
Projected from a reference pathway through KEGG orthologs, so not all of it need apply to this organism.
Class: Metabolism > Metabolism of cofactors and vitamins

C1-unit interconversion, eukaryotes (module M00141, complete in this genome)
1) Tetrahydrofolate <=> 5,10-Methylenetetrahydrofolate. 5,10-Methylenetetrahydrofolate + Glycine + H2O <=> Tetrahydrofolate + L-Serine (R00945, EC 2.1.2.1). Catalysed by glycine hydroxymethyltransferase: Shmt (103508737).
2) 5,10-Methylenetetrahydrofolate <=> 5,10-Methenyltetrahydrofolate. 5,10-Methylenetetrahydrofolate + NADP+ <=> 5,10-Methenyltetrahydrofolate + NADPH (R01220, EC 1.5.1.5). Catalysed by methylenetetrahydrofolate dehydrogenase (NADP+) / methenyltetrahydrofolate cyclohydrolase / formyltetrahydrofolate synthetase: pug (103507868). Alternatively: 5,10-Methylenetetrahydrofolate + NAD+ <=> 5,10-Methenyltetrahydrofolate + NADH (R01218, EC 1.5.1.15). Catalysed by methylenetetrahydrofolate dehydrogenase(NAD+) / 5,10-methenyltetrahydrofolate cyclohydrolase: 103516220.
3) 5,10-Methenyltetrahydrofolate <=> 10-Formyltetrahydrofolate. 5,10-Methenyltetrahydrofolate + H2O <=> 10-Formyltetrahydrofolate + H+ (R01655, EC 3.5.4.9). Catalysed by methylenetetrahydrofolate dehydrogenase (NADP+) / methenyltetrahydrofolate cyclohydrolase / formyltetrahydrofolate synthetase: pug; methylenetetrahydrofolate dehydrogenase(NAD+) / 5,10-methenyltetrahydrofolate cyclohydrolase: 103516220.
4) 10-Formyltetrahydrofolate <=> Tetrahydrofolate. Tetrahydrofolate + Formate + ATP <=> ADP + Orthophosphate + 10-Formyltetrahydrofolate (R00943, EC 6.3.4.3). Catalysed by methylenetetrahydrofolate dehydrogenase (NADP+) / methenyltetrahydrofolate cyclohydrolase / formyltetrahydrofolate synthetase: pug.

Methionine degradation (module M00035, complete in this genome)
1) L-Methionine => S-Adenosyl-L-methionine. Orthophosphate + Diphosphate + S-Adenosyl-L-methionine <=> ATP + L-Methionine + H2O (R00177, EC 2.5.1.6). Catalysed by S-adenosylmethionine synthetase: Sam-S (103513245).
2) S-Adenosyl-L-methionine => S-Adenosyl-L-homocysteine. S-Adenosyl-L-methionine + DNA cytosine <=> S-Adenosyl-L-homocysteine + 5-Methylcytosine in DNA (R04858, EC 2.1.1.37). Catalysed by DNA (cytosine-5)-methyltransferase 1: 103511315, 103517916.
3) S-Adenosyl-L-homocysteine => L-Homocysteine. S-Adenosyl-L-homocysteine + H2O <=> Adenosine + L-Homocysteine (R00192, EC 3.13.2.1). Catalysed by adenosylhomocysteinase: Ahcy (103512015), 103518100.
4) L-Serine + L-Homocysteine => L-Cystathionine. L-Serine + L-Homocysteine <=> L-Cystathionine + H2O (R01290, EC 4.2.1.22). Catalysed by cystathionine beta-synthase: 103512733.

Betaine biosynthesis, choline => betaine (module M00555, complete in this genome)
1) Choline => Betaine aldehyde. Choline + Acceptor <=> Betaine aldehyde + Reduced acceptor (R01025, EC 1.1.99.1). Catalysed by choline dehydrogenase: 103514945.
2) Betaine aldehyde => Betaine. Betaine aldehyde + NAD+ + H2O <=> Betaine + NADH + 2 H+ (R02565, EC 1.2.1.8). Catalysed by aldehyde dehydrogenase family 7 member A1: Aldh7A1 (103507305). Alternatively: Betaine aldehyde + NADP+ + H2O <=> Betaine + NADPH + 2 H+ (R02566, EC 1.2.1.8). Catalysed by aldehyde dehydrogenase family 7 member A1: Aldh7A1.

Further reactions
  L-Cystathionine => L-Cysteine. L-Cystathionine + H2O <=> L-Cysteine + Ammonia + 2-Oxobutanoate (R01001, EC 4.4.1.1). Catalysed by cystathionine gamma-lyase: Cth (103524609).
  Tetrahydrofolate <=> 5,10-Methylenetetrahydrofolate. [Protein]-S8-aminomethyldihydrolipoyllysine + Tetrahydrofolate <=> Dihydrolipoylprotein + 5,10-Methylenetetrahydrofolate + Ammonia (R04125, EC 2.1.2.10). Catalysed by glycine cleavage system T protein (aminomethyltransferase): 103505071.
  5,10-Methylenetetrahydrofolate <=> Dihydrofolate. dUMP + 5,10-Methylenetetrahydrofolate <=> Dihydrofolate + dTMP (R02101, EC 2.1.1.45). Catalysed by thymidylate synthase: 103523537, 113469535.
  Dihydrofolate <=> Tetrahydrofolate. Tetrahydrofolate + NAD+ <=> Dihydrofolate + NADH + H+ (R00936, EC 1.5.1.3). Catalysed by dihydrofolate reductase: Dhfr (103505119).
  Dihydrofolate <=> Tetrahydrofolate. Tetrahydrofolate + NADP+ <=> Dihydrofolate + NADPH + H+ (R00939, EC 1.5.1.3). Catalysed by dihydrofolate reductase: Dhfr.
  5,10-Methenyltetrahydrofolate => Folinic acid. Folinic acid <=> 5,10-Methenyltetrahydrofolate + H2O (R02300, EC 2.1.2.10). Catalysed by glycine cleavage system T protein (aminomethyltransferase): 103505071.
  Folinic acid => 5,10-Methenyltetrahydrofolate. ATP + Folinic acid + H+ <=> ADP + Orthophosphate + 5,10-Methenyltetrahydrofolate (R02301, EC 6.3.3.2). Catalysed by 5-formyltetrahydrofolate cyclo-ligase: Mthfs (103512125).
  5,10-Methenyltetrahydrofolate => Tetrahydrofolate. 5'-Phosphoribosylglycinamide + 5,10-Methenyltetrahydrofolate + H2O <=> 5'-Phosphoribosyl-N-formylglycinamide + Tetrahydrofolate (R04326, EC 2.1.2.2). Catalysed by phosphoribosylamine--glycine ligase / phosphoribosylglycinamide formyltransferase / phosphoribosylformylglycinamidine cyclo-ligase: 103512854.
  10-Formyltetrahydrofolate => Tetrahydrofolate. 10-Formyltetrahydrofolate + NADP+ + H2O <=> Tetrahydrofolate + CO2 + NADPH + H+ (R00941, EC 1.5.1.6). Catalysed by formyltetrahydrofolate dehydrogenase: 103523378.
  10-Formyltetrahydrofolate <=> Tetrahydrofolate. 10-Formyltetrahydrofolate + 5'-Phosphoribosylglycinamide <=> Tetrahydrofolate + 5'-Phosphoribosyl-N-formylglycinamide (R04325, EC 2.1.2.2). Catalysed by phosphoribosylamine--glycine ligase / phosphoribosylglycinamide formyltransferase / phosphoribosylformylglycinamidine cyclo-ligase: 103512854.
  10-Formyltetrahydrofolate <=> Tetrahydrofolate. 10-Formyltetrahydrofolate + 1-(5'-Phosphoribosyl)-5-amino-4-imidazolecarboxamide <=> Tetrahydrofolate + 1-(5'-Phosphoribosyl)-5-formamido-4-imidazolecarboxamide (R04560, EC 2.1.2.3). Catalysed by phosphoribosylaminoimidazolecarboxamide formyltransferase / IMP cyclohydrolase: 103515106.
  L-Homocysteine => L-Methionine. S-Methyl-L-methionine + L-Homocysteine <=> 2 L-Methionine (R11063, EC 2.1.1.10). Catalysed by homocysteine S-methyltransferase: 103512502, 103512506, 103512891, 103514429.
  Folate => Tetrahydrofolate. Tetrahydrofolate + 2 NAD+ <=> Folate + 2 NADH + 2 H+ (R00937, EC 1.5.1.3). Catalysed by dihydrofolate reductase: Dhfr.
  Folate => Tetrahydrofolate. Tetrahydrofolate + 2 NADP+ <=> Folate + 2 NADPH + 2 H+ (R00940, EC 1.5.1.3). Catalysed by dihydrofolate reductase: Dhfr.
  Folate <=> Dihydrofolate. Dihydrofolate + NAD+ <=> Folate + NADH + H+ (R02235, EC 1.5.1.3). Catalysed by dihydrofolate reductase: Dhfr.
  Folate <=> Dihydrofolate. Dihydrofolate + NADP+ <=> Folate + NADPH + H+ (R02236, EC 1.5.1.3). Catalysed by dihydrofolate reductase: Dhfr.

Other genes on the map
  103521114: glycine dehydrogenase (decarboxylating), mitochondrial [K00281; EC 1.4.4.2]
  103519443: uncharacterized protein LOC103519443 [K00382; EC 1.8.1.4]
  103525038: dihydrolipoyl dehydrogenase, mitochondrial-like [K00382; EC 1.8.1.4]
  ppl (103504923): glycine cleavage system H protein, mitochondrial [K02437]

Modules complete in this genome
  Methionine degradation (M00035)
  C1-unit interconversion, eukaryotes (M00141)
  Cysteine biosynthesis, homocysteine + serine => cysteine (M00338)
  Betaine biosynthesis, choline => betaine (M00555)
  Glycine cleavage system (M00621)
